# SNARE interactions in vesicular transport - Jatropha curcas (Barbados nut)
KEGG pathway jcu04130
Organism: Jatropha curcas (Barbados nut) (Eukaryotes > Plants > Eudicots > Spurge family)
Projected from a reference pathway through KEGG orthologs, so not all of it need apply to this organism.
Class: Genetic Information Processing > Folding, sorting and degradation

Interactions and regulation (reference wiring, genes placed by orthology)
  YKT61 activates the complex of VTI1B/VTI13/105640567 [VTI1] + 105633030 [SYP5].
  105630671 [SFT1]/105641660 [SFT1] activates the complex of YKT61 + GOS11/GOS12 + SYP32/SYP31.
  ATBET12/BS14A activates the complex of SEC22/105648847 [SEC22] + 105632590 [GOSR2] + SYP32/SYP31.
  SEC22/105648847 [SEC22] activates the complex of ATSEC20 + 105632145 [USE1]/105634413 [USE1] + SYP81.

Genes
  SYP122 (105635801): syntaxin-121 [K08486]
  105630151: syntaxin-112 [K08486]
  105632611: syntaxin-132 [K08486]
  105645375: syntaxin-132 isoform X1 [K08486]
  105630148: syntaxin-121 [K08486]
  SYP111 (105650424): syntaxin-related protein KNOLLE isoform X1 [K08486]
  SYP112 (105640076): LOW QUALITY PROTEIN: syntaxin-112 [K08486]
  SYP125 (105649470): syntaxin-124 [K08486]
  105642577: syntaxin-42 isoform X1 [K08489]
  105647454: syntaxin-43 [K08489]
  SYP32 (105639280): syntaxin-32 [K08490]
  SYP31 (105646479): syntaxin-31 [K08490]
  SYP81 (105645237): syntaxin-81 [K08492]
  VTI1B (105630488): vesicle transport v-SNARE 12 isoform X1 [K08493]
  105640567: vesicle transport v-SNARE 11 isoform X2 [K08493]
  VTI13 (105644099): vesicle transport v-SNARE 13 [K08493]
  GOS11 (105630333): Golgi SNAP receptor complex member 1-1 [K08495]
  GOS12 (105643150): Golgi SNAP receptor complex member 1-2 [K08495]
  105632590: membrin-11 [K08496]
  ATSEC20 (105638437): uncharacterized protein LOC105638437 [K08497]
  SYP61 (105648956): syntaxin-61 [K08500]
  105633030: syntaxin-52 isoform X1 [K08503]
  ATBET12 (105632102): bet1-like SNARE 1-2 isoform X2 [K08504]
  BS14A (105649874): bet1-like SNARE 1-1 [K08504]
  105630671: bet1-like protein At4g14600 [K08505]
  105641660: bet1-like protein At1g29060 [K08505]
  105628116: syntaxin-72 [K08506]
  105642954: syntaxin-71 [K08506]
  SYP71 (105642200): syntaxin-71 [K08506]
  105632145: uncharacterized protein LOC105632145 [K08507]
  105634413: uncharacterized protein LOC105634413 [K08507]
  VAMP714 (105632397): vesicle-associated membrane protein 714 [K08515]
  105637618: vesicle-associated membrane protein 711 [K08515]
  YKT61 (105633475): VAMP-like protein YKT61 [K08516]
  SEC22 (105631358): 25.3 kDa vesicle transport protein [K08517]
  105648847: 25.3 kDa vesicle transport protein [K08517]
